One subsystem of Gut microbiome atlas model msp_0121, a genome-scale metabolic model of Oscillibacter sp. CAG:241 62 21 (metagenomic species pangenome msp_0121): 25 reactions.
The model file names no subsystems; reactions are grouped by the subsystem or pathway that their identifiers have in BiGG, VMH, KEGG or MetaCyc, so a group may be only a fragment of its pathway.

- ATP + Acetyl-CoA + H2CO3 <-> ADP + Phosphate + H+ + Malonyl-CoA in the cytosol. Acetyl-CoA:carbon-dioxide ligase (ADP-forming) (EC 6.4.1.2), no gene assigned.
- ATP + CoA + H+ + Palmitate -> PPi + AMP + Palmitoyl-CoA in the cytosol. Palmitate:CoA ligase (AMP-forming) (EC 6.2.1.3), no gene assigned.
- (R)-3-Hydroxybutanoyl-[acyl-carrier protein] <-> H2O + But-2-enoyl-[acyl-carrier protein] in the cytosol. (3R)-3-Hydroxybutanoyl-[acyl-carrier-protein] hydro-lyase (EC 4.2.1.58), no gene assigned.
- NADP + (R)-3-Hydroxybutanoyl-[acyl-carrier protein] <-> NADPH + H+ + Acetoacetyl-ACP in the cytosol. (3R)-3-Hydroxybutanoyl-[acyl-carrier protein]:NADP+ oxidoreductase (EC 1.1.1.100, 2.3.1.85, 2.3.1.86), no gene assigned.
- H+ + Octanoyl-ACP + Malonyl-acyl-carrierprotein- -> CO2 + 3-oxodecanoyl-acp + ACP in the cytosol. Octanoyl-[acyl-carrier protein]:malonyl-[acyl-carrier-protein] (EC 2.3.1.41, 2.3.1.85, 2.3.1.86, 2.3.1.179, 2.3.1.180), no gene assigned.
- NADPH + H+ + 3-oxodecanoyl-acp -> NADP + (R)-3-Hydroxydecanoyl-[acyl-carrier protein] in the cytosol. (3R)-3-Hydroxydecanoyl-[acyl-carrier-protein]:NADP+ oxidoreductase (EC 1.1.1.100, 2.3.1.85, 2.3.1.86), no gene assigned.
- (R)-3-Hydroxydecanoyl-[acyl-carrier protein] <-> H2O + (2E)-Decenoyl-[acp] in the cytosol. (3R)-3-Hydroxybutanoyl-[acyl-carrier-protein] hydro-lyase (EC 2.3.1.85, 2.3.1.86, 4.2.1.58, 4.2.1.60, 4.2.1.61), no gene assigned.
- H+ + Myristoyl-ACP + Malonyl-acyl-carrierprotein- -> CO2 + 3-oxohexadecanoyl-acp + ACP in the cytosol. Tetradecanoyl-[acyl-carrier protein]:malonyl-[acyl-carrier-protein] (EC 2.3.1.41, 2.3.1.85, 2.3.1.86, 2.3.1.179, 2.3.1.180), no gene assigned.
- NADPH + H+ + 3-oxohexadecanoyl-acp -> NADP + R-3-hydroxypalmitoyl-acyl-carrierprotein- in the cytosol. (3R)-3-Hydroxypalmitoyl-[acyl-carrier-protein]:NADP+ oxidoreductase (EC 1.1.1.100, 2.3.1.85, 2.3.1.86), no gene assigned.
- R-3-hydroxypalmitoyl-acyl-carrierprotein- <-> H2O + (2E)-Hexadecenoyl-[acp] in the cytosol. (3R)-3-Hydroxypalmitoyl-[acyl-carrier-protein] hydro-lyase (EC 2.3.1.85, 2.3.1.86, 4.2.1.61), no gene assigned.
- H+ + Dodecanoyl-ACP + Malonyl-acyl-carrierprotein- -> CO2 + 3-oxotetradecanoyl-acp + ACP in the cytosol. dodecanoyl-[acyl-carrier-protein]:malonyl-[acyl-carrier-protein] (EC 2.3.1.41, 2.3.1.85, 2.3.1.86, 2.3.1.179, 2.3.1.180), no gene assigned.
- NADPH + H+ + 3-oxotetradecanoyl-acp -> NADP + HMA in the cytosol. (3R)-3-Hydroxytetradecanoyl-[acyl-carrier-protein]:NADP+ (EC 1.1.1.100, 2.3.1.85, 2.3.1.86), no gene assigned.
- HMA <-> H2O + (2E)-Tetradecenoyl-[acp] in the cytosol. (3R)-3-Hydroxypalmitoyl-[acyl-carrier-protein] hydro-lyase (EC 2.3.1.85, 2.3.1.86, 4.2.1.61), no gene assigned.
- H+ + Butyryl-ACP + Malonyl-acyl-carrierprotein- -> CO2 + 3-Oxohexanoyl-[acp] + ACP in the cytosol. butyryl-[acyl-carrier protein]:malonyl-[acyl-carrier-protein] (EC 2.3.1.41, 2.3.1.85, 2.3.1.86, 2.3.1.179, 2.3.1.180), no gene assigned.
- NADPH + H+ + 3-Oxohexanoyl-[acp] -> NADP + D-3-Hydroxyhexanoyl-[acp] in the cytosol. (3R)-3-Hydroxyhexanoyl-[acyl-carrier-protein]:NADP+ oxidoreductase (EC 1.1.1.100, 2.3.1.85, 2.3.1.86), no gene assigned.
- D-3-Hydroxyhexanoyl-[acp] <-> H2O + (2E)-Hexenoyl-[acp] in the cytosol. (3R)-3-Hydroxybutanoyl-[acyl-carrier-protein] hydro-lyase (EC 2.3.1.85, 2.3.1.86, 4.2.1.58), no gene assigned.
- H+ + Malonyl-acyl-carrierprotein- + Acetyl-ACP -> CO2 + Acetoacetyl-ACP + ACP in the cytosol. Acyl-[acyl-carrier-protein]:malonyl-[acyl-carrier-protein] (EC 2.3.1.41, 2.3.1.85, 2.3.1.86, 2.3.1.179, 2.3.1.180), no gene assigned.
- H+ + Decanoyl-ACP + Malonyl-acyl-carrierprotein- -> CO2 + 3-oxododecanoyl-acp + ACP in the cytosol. Decanoyl-[acyl-carrier protein]:malonyl-[acyl-carrier-protein] (EC 2.3.1.41, 2.3.1.85, 2.3.1.86, 2.3.1.179, 2.3.1.180), no gene assigned.
- NADPH + H+ + 3-oxododecanoyl-acp -> NADP + D-3-Hydroxydodecanoyl-[acp] in the cytosol. (3R)-3-Hydroxydodecanoyl-[acyl-carrier-protein]:NADP+ oxidoreductase (EC 1.1.1.100, 2.3.1.85, 2.3.1.86), no gene assigned.
- D-3-Hydroxydodecanoyl-[acp] <-> H2O + (2E)-Dodecenoyl-[acp] in the cytosol. (3R)-3-Hydroxybutanoyl-[acyl-carrier-protein] hydro-lyase (EC 2.3.1.85, 2.3.1.86, 4.2.1.58, 4.2.1.60, 4.2.1.61), no gene assigned.
- H+ + Hexanoyl-ACP + Malonyl-acyl-carrierprotein- -> CO2 + 3-oxooctanoyl-acp + ACP in the cytosol. hexanoyl-[acyl-carrier protein]:malonyl-[acyl-carrier-protein] (EC 2.3.1.41, 2.3.1.85, 2.3.1.86, 2.3.1.179, 2.3.1.180), no gene assigned.
- NADPH + H+ + 3-oxooctanoyl-acp -> NADP + (R)-3-Hydroxyoctanoyl-[acyl-carrier protein] in the cytosol. (3R)-3-Hydroxyoctanoyl-[acyl-carrier-protein]:NADP+ oxidoreductase (EC 1.1.1.100, 2.3.1.85, 2.3.1.86), no gene assigned.
- (R)-3-Hydroxyoctanoyl-[acyl-carrier protein] <-> H2O + (2E)-Octenoyl-[acp] in the cytosol. (3R)-3-Hydroxybutanoyl-[acyl-carrier-protein] hydro-lyase (EC 2.3.1.85, 2.3.1.86, 4.2.1.58, 4.2.1.59, 4.2.1.61), no gene assigned.
- NADPH + H+ + 3-Oxostearoyl-[acp] -> NADP + 3-Hydroxystearoyl-[acp] in the cytosol. 3oxoacyl-acp reductase (c18:0) (EC 1.1.1.100), no gene assigned.
- H2O + (2E)-Octadecenoyl-[acp] -> 3-Hydroxystearoyl-[acp] in the cytosol. 3hydroxyacyl-acp dehydratase (c18:0) (EC 4.2.1.-), no gene assigned.

Subsystem: Fatty acid biosynthesis